Nitrogen metabolism in Chloropicon primus

Class: Energy metabolism. Proteins placed by automatic annotation (unreviewed entries).

Other members. Genes: A3770_03p21970 (A0A5B8MGY1)
